Organism: Segatella maculosa OT 289. Proteins placed by automatic annotation (unreviewed entries).

Member: beta-ketoacyl-[acyl-carrier-protein] synthase III (EC 2.3.1.180). Genes: fabH (HMPREF9944_01011, H1HLG7)
  malonyl-[ACP] + acetyl-CoA + H(+) = 3-oxobutanoyl-[ACP] + CO2 + CoA [RHEA:12080]
Member: 3-oxoacyl-[acyl-carrier-protein] reductase (EC 1.1.1.100). Genes: HMPREF9944_02308 (H1HPY3)
  a (3R)-hydroxyacyl-[ACP] + NADP(+) = a 3-oxoacyl-[ACP] + NADPH + H(+) [RHEA:17397]
Member: beta-ketoacyl-[acyl-carrier-protein] synthase I (EC 2.3.1.41); beta-ketoacyl-[acyl-carrier-protein] synthase II (EC 2.3.1.179). Genes: HMPREF9944_00585 (H1HK91)
  a fatty acyl-[ACP] + malonyl-[ACP] + H(+) = a 3-oxoacyl-[ACP] + holo-[ACP] + CO2 [RHEA:22836]
  (9Z)-hexadecenoyl-[ACP] + malonyl-[ACP] + H(+) = 3-oxo-(11Z)-octadecenoyl-[ACP] + holo-[ACP] + CO2 [RHEA:55040]
Other members. Genes: acpP (HMPREF9944_00586, H1HK92), acpP (HMPREF9944_02238, H1HPR3)

Pathway: fatty acid biosynthesis (lipid metabolism) in Segatella maculosa OT 289.
